Phenylacetate degradation in Streptomyces nymphaeiformis

Class: Aromatic compound metabolism. Proteins placed by automatic annotation (unreviewed entries).

Member: phenylacetate--CoA ligase (EC 6.2.1.30). Genes: GGE06_002267 (A0A7W7TZI2)
  2-phenylacetate + ATP + CoA = phenylacetyl-CoA + AMP + diphosphate [RHEA:20956]
